Organism: Rattus norvegicus (translated from human by orthology)
Evidence: text mining, prediction, high-throughput screens or automatic expansion of pathway diagrams; not curated as such by hand

Text-mined or predicted regulation:
Barx2 induces transcription of [this gene product] [GEREDB; PMID 16636675]
Kat5 induces transcription of [this gene product] [GEREDB; PMID 18390577]
Runx1 induces transcription of [this gene product] [GEREDB; PMID 20181744]
Transcription factors without a cited paper, each regulates transcription of [this gene product]: A0A8I5ZMQ8, Egr1, Esr1, Fos, Gata2, Gata3, Hnf4a, Mitf, Prdm14, Spi1, Tal1, Tfap2c [PAZAR, DoRothEA confidence D]; A0A8I6AEB9, A6HB98, A6HC66, A6ILF7, A6K7B1, A6KCI3, Adnp, Arid2, Arid3a, Cebpd, Elf3, Eomes, Foxk2, Gtf2b, Mafb, Maff, Mafg, Meis2, Nfe2l2, Nme2, Nrif1, Pax8, Pdx1, Pknox1, Pou4f2, Q6MG87, Setdb1, Sox10 [ReMap, DoRothEA confidence D]; A6IHU9, Foxa1 [PAZAR, ReMap, DoRothEA confidence B]; Arnt, Sox6 [ARACNe-GTEx, ReMap, DoRothEA confidence C]; Onecut1, Sox11, Sox13 [JASPAR, ReMap, DoRothEA confidence C]

Target: Sox5
Identifier: F1M8W4
Protein name: Transcription factor SOX-5